One subsystem of EMBL GEMs Anaerobacillus alkalilacustris DSM 18345, a genome-scale metabolic model of Anaerobacillus alkalilacustris DSM 18345: 79 reactions and 50 genes.
The model file names no subsystems; reactions are grouped by the subsystem or pathway that their identifiers have in BiGG, VMH, KEGG or MetaCyc, so a group may be only a fragment of its pathway.

1. Adenylate kinase, EC 2.7.4.3
   AMP + ATP ⇌ 2 ADP  (cytosol)
   Genes: WP_071307885.1

2. Adenylate cyclase, EC 4.6.1.1
   ATP → CAMP + Diphosphate  (cytosol)
   Genes: WP_071310665.1

3. 3',5'-cyclic-nucleotide phosphodiesterase, EC 3.1.4.53
   CAMP + H2O → AMP + H+  (cytosol)
   Genes: WP_084034885.1

4. ADPribose diphosphatase, EC 3.6.1.13
   ADPribose + H2O → AMP + 2 H+ + Alpha-D-Ribose 5-phosphate  (cytosol)
   Genes: WP_071310529.1 or WP_071310918.1

5. ATP amine hydrolysis (spontaneous), EC 3.5.4.18
   ATP + H+ + H2O → ITP + Ammonium  (cytosol)
   Genes: none (spontaneous)

6. Nucleoside-triphosphatase (ITP), EC 3.6.1.5
   H2O + ITP → H+ + IDP + Phosphate  (cytosol)
   Genes: WP_071309813.1

7. Nucleoside triphosphate pyrophosphorylase (itp), EC 3.6.1.8
   H2O + ITP → H+ + IMP + Diphosphate  (cytosol)
   Genes: WP_071308268.1 or WP_071311182.1

8. Cytidine deaminase, EC 3.5.4.5
   Cytidine + H+ + H2O → Ammonium + Uridine  (cytosol)
   Genes: WP_071308685.1

9. Pyrimidine-nucleoside phosphorylase (uracil), EC 2.4.2.3
   Phosphate + Uridine ⇌ Alpha-D-Ribose 1-phosphate + Uracil  (cytosol)
   Genes: WP_071310453.1

10. Purine-nucleoside phosphorylase (Adenosine), EC 2.4.2.1
   Adenosine + Phosphate ⇌ Adenine + Alpha-D-Ribose 1-phosphate  (cytosol)
   Genes: WP_071308616.1 or WP_071310910.1 or WP_071310911.1

11. Adenine deaminase, EC 3.5.4.2
   Adenine + H+ + H2O → Hypoxanthine + Ammonium  (cytosol)
   Genes: WP_071308005.1 or WP_071308354.1 or WP_071309517.1

12. Hypoxanthine dehydrogenase, EC 1.17.1.4
   H2O + Hypoxanthine + NAD+ → H+ + NADH + Xanthine  (cytosol)
   Genes: WP_084034837.1 or WP_084034839.1

13. Purine-nucleoside phosphorylase (Xanthosine), EC 2.4.2.1
   Phosphate + Xanthosine ⇌ Alpha-D-Ribose 1-phosphate + Xanthine  (cytosol)
   Genes: WP_071308616.1 or WP_071310910.1 or WP_071310911.1

14. Purine-nucleoside phosphorylase (Guanosine), EC 2.4.2.15
   Guanosine + Phosphate ⇌ Guanine + Alpha-D-Ribose 1-phosphate  (cytosol)
   Genes: WP_071308616.1 or WP_071310910.1 or WP_071310911.1

15. Guanine phosphoribosyltransferase, EC 2.4.2.8
   Guanine + 5-Phospho-alpha-D-ribose 1-diphosphate → GMP + Diphosphate  (cytosol)
   Genes: WP_071308256.1

16. Guanylate kinase (GMP:ATP), EC 2.7.4.8
   ATP + GMP ⇌ ADP + GDP  (cytosol)
   Genes: WP_071309822.1

17. Purine-nucleoside phosphorylase (Deoxyguanosine), EC 2.4.2.4
   Deoxyguanosine + Phosphate ⇌ 2-Deoxy-D-ribose 1-phosphate + Guanine  (cytosol)
   Genes: WP_071308616.1 or WP_071310910.1 or WP_071310911.1

18. Deoxyuridine phosphorylase, EC 2.4.2.4
   Deoxyuridine + Phosphate ⇌ 2-Deoxy-D-ribose 1-phosphate + Uracil  (cytosol)
   Genes: WP_071310453.1 or WP_071310910.1

19. Purine-nucleoside phosphorylase (Deoxyadenosine), EC 2.4.2.1
   Deoxyadenosine + Phosphate ⇌ 2-Deoxy-D-ribose 1-phosphate + Adenine  (cytosol)
   Genes: WP_071308616.1 or WP_071310910.1 or WP_071310911.1

20. Purine-nucleoside phosphorylase (Deoxyinosine), EC 2.4.2.4
   Deoxyinosine + Phosphate ⇌ 2-Deoxy-D-ribose 1-phosphate + Hypoxanthine  (cytosol)
   Genes: WP_071308616.1 or WP_071310910.1 or WP_071310911.1

21. Thymidine phosphorylase, EC 2.4.2.4
   Phosphate + Thymidine ⇌ 2-Deoxy-D-ribose 1-phosphate + Thymine  (cytosol)
   Genes: WP_071310453.1

22. Hypoxanthine phosphoribosyltransferase (Hypoxanthine), EC 2.4.2.8
   Hypoxanthine + 5-Phospho-alpha-D-ribose 1-diphosphate → IMP + Diphosphate  (cytosol)
   Genes: WP_071308256.1

23. Purine-nucleoside phosphorylase (Inosine), EC 2.4.2.15
   Inosine + Phosphate ⇌ Hypoxanthine + Alpha-D-Ribose 1-phosphate  (cytosol)
   Genes: WP_071308616.1 or WP_071310910.1 or WP_071310911.1

24. Adenine phosphoribosyltransferase, EC 2.4.2.8
   Adenine + 5-Phospho-alpha-D-ribose 1-diphosphate → AMP + Diphosphate  (cytosol)
   Genes: WP_071308577.1

25. Uracil phosphoribosyltransferase, EC 2.4.2.9
   5-Phospho-alpha-D-ribose 1-diphosphate + Uracil → Diphosphate + UMP  (cytosol)
   Genes: WP_071309836.1 or WP_071310431.1

26. 5'-nucleotidase (UMP), EC 3.1.3.5
   H2O + UMP → Phosphate + Uridine  (cytosol)
   Genes: WP_084034563.1

27. Uridine kinase  ATPUridine, EC 2.7.1.48
   ATP + Uridine → ADP + H+ + UMP  (cytosol)
   Genes: WP_071308609.1

28. UMP kinase, EC 2.7.4.4
   ATP + UMP ⇌ ADP + UDP  (cytosol)
   Genes: WP_071308999.1 or WP_071309734.1

29. Uridine kinase (GTP:Uridine), EC 2.7.1.48
   GTP + Uridine → GDP + H+ + UMP  (cytosol)
   Genes: WP_071308609.1

30. Xanthine dehydrogenase, EC 1.17.1.4
   H2O + NAD+ + Xanthine → H+ + NADH + Urate  (cytosol)
   Genes: WP_084034837.1 or WP_084034839.1

31. Xanthine phosphoribosyltransferase, EC 2.4.2.8
   5-Phospho-alpha-D-ribose 1-diphosphate + Xanthine → Diphosphate + Xanthosine 5'-phosphate  (cytosol)
   Genes: WP_071308278.1 or WP_071310933.1

32. ATP:cytidine 5'-phosphotransferase, EC 2.7.1.48
   ATP + Cytidine → ADP + CMP + H+  (cytosol)
   Genes: WP_071308609.1

33. Cytidine kinase (GTP), EC 2.7.1.48
   Cytidine + GTP → CMP + GDP + H+  (cytosol)
   Genes: WP_071308609.1

34. Cytidylate kinase (CMP), EC 2.7.4.25
   ATP + CMP ⇌ ADP + CDP  (cytosol)
   Genes: WP_071308999.1

35. Nucleoside-diphosphate kinase (ATP:CDP), EC 2.7.4.6
   ATP + CDP ⇌ ADP + CTP  (cytosol)
   Genes: WP_071308982.1

36. Nucleoside-triphosphatase (CTP), EC 3.6.1.5
   CTP + H2O → CDP + H+ + Phosphate  (cytosol)
   Genes: WP_071309813.1

37. Ribonucleoside-diphosphate reductase (CDP), EC 1.17.4.1
   CDP + Reduced thioredoxin → DCDP + H2O + Oxidized thioredoxin  (cytosol)
   Genes: WP_071308417.1 or (WP_071309329.1 and WP_071309345.1)

38. Cytidylate kinase (dCMP), EC 2.7.4.25
   ATP + DCMP ⇌ ADP + DCDP  (cytosol)
   Genes: WP_071308999.1

39. Nucleoside-diphosphate kinase (ATP:dCDP), EC 2.7.4.6
   ATP + DCDP ⇌ ADP + DCTP  (cytosol)
   Genes: WP_071308982.1

40. Nucleoside triphosphate pyrophosphorylase (dctp), EC 3.6.1.65
   DCTP + H2O → DCMP + H+ + Diphosphate  (cytosol)
   Genes: WP_071308268.1

41. Nucleoside triphosphate pyrophosphorylase (ctp), EC 3.6.1.8
   CTP + H2O → CMP + H+ + Diphosphate  (cytosol)
   Genes: WP_071308268.1

42. Ribonucleoside triphosphate reductase  CTP, EC 1.17.4.2
   CTP + Reduced thioredoxin → DCTP + H2O + Oxidized thioredoxin  (cytosol)
   Genes: WP_084034716.1

43. Deoxycytidine deaminase, EC 3.5.4.5
   Deoxycytidine + H+ + H2O → Deoxyuridine + Ammonium  (cytosol)
   Genes: WP_071308685.1

44. Deoxyuridine kinase (ATP:Deoxyuridine), EC 2.7.1.21
   ATP + Deoxyuridine → ADP + DUMP + H+  (cytosol)
   Genes: WP_071310442.1

45. 5'-nucleotidase (dUMP), EC 3.1.3.89
   DUMP + H2O → Deoxyuridine + Phosphate  (cytosol)
   Genes: WP_084034563.1

46. Thymidylate synthase, EC 2.1.1.45
   DUMP + 5,10-Methylenetetrahydrofolate → 7,8-Dihydrofolate + DTMP  (cytosol)
   Genes: WP_084034600.1

47. DTMP kinase, EC 2.7.4.9
   ATP + DTMP ⇌ ADP + DTDP  (cytosol)
   Genes: WP_071308295.1

48. Nucleoside-diphosphate kinase (ATP:dTDP), EC 2.7.4.6
   ATP + DTDP ⇌ ADP + DTTP  (cytosol)
   Genes: WP_071308982.1

49. Nucleoside triphosphate pyrophosphorylase (dttp), EC 3.6.1.19
   DTTP + H2O → DTMP + H+ + Diphosphate  (cytosol)
   Genes: WP_071308268.1

50. 5'-nucleotidase (dTMP), EC 3.1.3.89
   DTMP + H2O → Phosphate + Thymidine  (cytosol)
   Genes: WP_084034563.1

51. Thymidine kinase (ATP:thymidine), EC 2.7.1.21
   ATP + Thymidine → ADP + DTMP + H+  (cytosol)
   Genes: WP_071310442.1

52. Uridylate kinase (dUMP), EC 2.7.4.9
   ATP + DUMP ⇌ ADP + DUDP  (cytosol)
   Genes: WP_071308295.1 or WP_071308999.1 or WP_071309734.1

53. Nucleoside-diphosphate kinase (ATP:dUDP), EC 2.7.4.6
   ATP + DUDP ⇌ ADP + DUTP  (cytosol)
   Genes: WP_071308982.1

54. Diguanylate cyclase
   2 GTP → 2 Diphosphate + Cyclic diguanosine monophosphate  (cytosol)
   Genes: WP_071308531.1 or WP_071309375.1 or WP_071310447.1 or WP_071310505.1 or WP_071310564.1 or WP_071310565.1 or WP_071311105.1 or WP_084034624.1 or WP_084034627.1 or WP_084034704.1

55. GTP amine hydrolysis (spontaneous)
   GTP + H+ + H2O → Ammonium + XTP  (cytosol)
   Genes: none (spontaneous)

56. Nucleoside triphosphate pyrophosphorylase (xtp), EC 3.6.1.66
   H2O + XTP → H+ + Diphosphate + Xanthosine 5'-phosphate  (cytosol)
   Genes: WP_071311182.1

57. Linear diguanylate phosphodiesterase
   H2O + 5-Phosphoguanylyl(3->5)guanosine → 2 GMP + H+  (cytosol)

58. Nucleoside-diphosphate kinase (ATP:GDP), EC 2.7.4.6
   ATP + GDP ⇌ ADP + GTP  (cytosol)
   Genes: WP_071308982.1

59. Nucleoside-diphosphate kinase (ATP:UDP), EC 2.7.4.6
   ATP + UDP ⇌ ADP + UTP  (cytosol)
   Genes: WP_071308982.1

60. Nucleoside triphosphate pyrophosphorylase (utp), EC 3.6.1.8
   H2O + UTP → H+ + Diphosphate + UMP  (cytosol)
   Genes: WP_071308268.1

61. Ribonucleoside triphosphate reductase  UTP, EC 1.17.4.2
   Reduced thioredoxin + UTP → DUTP + H2O + Oxidized thioredoxin  (cytosol)
   Genes: WP_084034716.1

62. Nicotinate-nucleotide adenylyltransferase, EC 2.7.7.18
   ATP + H+ + Nicotinate D-ribonucleotide ⇌ Deamino-NAD+ + Diphosphate  (cytosol)
   Genes: WP_071308649.1

63. Nucleoside-triphosphatase (GTP), EC 3.6.5.6
   GTP + H2O → GDP + H+ + Phosphate  (cytosol)
   Genes: WP_071309813.1

64. Nucleoside triphosphate pyrophosphorylase (gtp), EC 3.6.1.8
   GTP + H2O → GMP + H+ + Diphosphate  (cytosol)
   Genes: WP_071308268.1 or WP_071310277.1

65. Nucleoside triphosphate pyrophosphorylase (atp), EC 3.6.1.8
   ATP + H2O → AMP + H+ + Diphosphate  (cytosol)
   Genes: WP_071308268.1

66. Ribonucleoside-diphosphate reductase (ADP), EC 1.17.4.1
   ADP + Reduced thioredoxin → DADP + H2O + Oxidized thioredoxin  (cytosol)
   Genes: WP_071308417.1 or (WP_071309329.1 and WP_071309345.1)

67. Deoxyadenylate kinase, EC 2.7.4.3
   ATP + DAMP ⇌ ADP + DADP  (cytosol)
   Genes: WP_071307885.1 or WP_071308631.1

68. Nucleoside-diphosphate kinase (ATP:dADP), EC 2.7.4.6
   ATP + DADP ⇌ ADP + DATP  (cytosol)
   Genes: WP_071308982.1

69. DATP amine hydrolysis (spontaneous)
   DATP + H+ + H2O → DITP + Ammonium  (cytosol)
   Genes: none (spontaneous)

70. Nucleoside triphosphate pyrophosphorylase (ditp), EC 3.6.1.66
   DITP + H2O → DIMP + H+ + Diphosphate  (cytosol)
   Genes: WP_071308268.1 or WP_071311182.1

71. 5'-nucleotidase (dIMP)
   DIMP + H2O → Deoxyinosine + Phosphate  (cytosol)

72. Nucleoside triphosphate pyrophosphorylase (datp), EC 3.6.1.19
   DATP + H2O → DAMP + H+ + Diphosphate  (cytosol)
   Genes: WP_071308268.1

73. Ribonucleoside-diphosphate reductase (GDP), EC 1.17.4.1
   GDP + Reduced thioredoxin → DGDP + H2O + Oxidized thioredoxin  (cytosol)
   Genes: WP_071308417.1 or (WP_071309329.1 and WP_071309345.1)

74. Deoxyguanylate kinase (dGMP:ATP), EC 2.7.4.8
   ATP + DGMP ⇌ ADP + DGDP  (cytosol)
   Genes: WP_071309822.1

75. Nucleoside-diphosphate kinase (ATP:dGDP), EC 2.7.4.6
   ATP + DGDP ⇌ ADP + DGTP  (cytosol)
   Genes: WP_071308982.1

76. Nucleoside triphosphate pyrophosphorylase (dgtp), EC 3.6.1.19
   DGTP + H2O → DGMP + H+ + Diphosphate  (cytosol)
   Genes: WP_071308268.1 or WP_071310277.1

77. Ribonucleoside-diphosphate reductase (UDP), EC 1.17.4.1
   Reduced thioredoxin + UDP → DUDP + H2O + Oxidized thioredoxin  (cytosol)
   Genes: WP_071308417.1 or (WP_071309329.1 and WP_071309345.1)

78. Ribonucleoside triphosphate reductase  ATP, EC 1.17.4.2
   ATP + Reduced thioredoxin → DATP + H2O + Oxidized thioredoxin  (cytosol)
   Genes: WP_084034716.1

79. Ribonucleoside triphosphate reductase  GTP, EC 1.17.4.2
   GTP + Reduced thioredoxin → DGTP + H2O + Oxidized thioredoxin  (cytosol)
   Genes: WP_084034716.1

Subsystem: Nucleotide Salvage Pathway